Phospholipid metabolism in Sulfuricurvum kujiense DSM 16994

Class: Lipid metabolism. Proteins placed by automatic annotation (unreviewed entries).

Member: acyl phosphate:glycerol-3-phosphate acyltransferase (EC 2.3.1.275). Genes: plsY (Sulku_0438, E4TZL7)
  an acyl phosphate + sn-glycerol 3-phosphate = a 1-acyl-sn-glycero-3-phosphate + phosphate [RHEA:34075]
Member: phosphate acyltransferase (EC 2.3.1.274). Genes: plsX (Sulku_2162, E4U3C5)
  a fatty acyl-[ACP] + phosphate = an acyl phosphate + holo-[ACP] [RHEA:42292]
